Organism: Alteromonas marina. Proteins placed by automatic annotation (unreviewed entries).

Sub-pathway: AMP from IMP
Step 1 of 2: adenylosuccinate synthase (EC 6.3.4.4). Genes: purA (RJ41_08455, A0A0B3Z627)
  IMP + L-aspartate + GTP = N(6)-(1,2-dicarboxyethyl)-AMP + GDP + phosphate + 2 H(+) [RHEA:15753]
Step 2 of 2: adenylosuccinate lyase (EC 4.3.2.2). Genes: RJ41_11330 (A0A0B3XU73)
  N(6)-(1,2-dicarboxyethyl)-AMP = fumarate + AMP [RHEA:16853]
  (2S)-2-[5-amino-1-(5-phospho-beta-D-ribosyl)imidazole-4-carboxamido]succinate = 5-amino-1-(5-phospho-beta-D-ribosyl)imidazole-4-carboxamide + fumarate [RHEA:23920]

Pathway: AMP biosynthesis via de novo pathway (purine metabolism) in Alteromonas marina.
